# Chlorocyclohexane and chlorobenzene degradation - Trichodesmium erythraeum
KEGG pathway ter00361
Organism: Trichodesmium erythraeum (Prokaryotes > Bacteria > Cyanobacteriota > Trichodesmium)
Genes are placed on KEGG's reference pathway by orthology. The organism may not use every step.
Class: Metabolism > Xenobiotics biodegradation and metabolism

## Reactions
  2,5-Dichloro-carboxymethylenebut-2-en-4-olide => 2,5-Dichloro-4-oxohex-2-enedioate. 2,5-Dichloro-carboxymethylenebut-2-en-4-olide + H2O <=> 2,5-Dichloro-4-oxohex-2-enedioate (R06835, EC 3.1.1.45). Catalysed by carboxymethylenebutenolidase: Tery_2503, Tery_0392.
  cis-2-Chloro-4-carboxymethylenebut-2-en-1,4-olide => 2-Chloromaleylacetate. cis-2-Chloro-4-carboxymethylenebut-2-en-1,4-olide + H2O <=> 2-Chloromaleylacetate (R05511, EC 3.1.1.45). Catalysed by carboxymethylenebutenolidase: Tery_2503, Tery_0392.
  trans-4-Carboxymethylenebut-2-en-4-olide => 2-Maleylacetate. trans-4-Carboxymethylenebut-2-en-4-olide + H2O <=> 2-Maleylacetate (R06838, EC 3.1.1.45). Catalysed by carboxymethylenebutenolidase: Tery_2503, Tery_0392.
  cis-4-Carboxymethylenebut-2-en-4-olide => 2-Maleylacetate. cis-4-Carboxymethylenebut-2-en-4-olide + H2O <=> 2-Maleylacetate (R03893, EC 3.1.1.45). Catalysed by carboxymethylenebutenolidase: Tery_2503, Tery_0392.
  Protoanemonin => cis-Acetylacrylate. Protoanemonin + H2O <=> cis-Acetylacrylate (R05510, EC 3.1.1.45). Catalysed by carboxymethylenebutenolidase: Tery_2503, Tery_0392.
  2,3,5-Trichlorodienelactone => 2,3,5-Trichloromaleylacetate. 2,3,5-Trichlorodienelactone + H2O <=> 2,3,5-Trichloromaleylacetate (R09136, EC 3.1.1.45). Catalysed by carboxymethylenebutenolidase: Tery_2503, Tery_0392.
